Organism: Burkholderia mayonis. Proteins placed by automatic annotation (unreviewed entries).

Member: 3-hydroxyisobutyrate dehydrogenase (EC 1.1.1.31). Genes: WS70_20500 (A0A1B4FKP1)
  3-hydroxy-2-methylpropanoate + NAD(+) = 2-methyl-3-oxopropanoate + NADH + H(+) [RHEA:17681]

Pathway: L-valine degradation (amino-acid degradation) in Burkholderia mayonis.
